One subsystem of KBase model GCF_000385565.1, a genome-scale metabolic model of Archaeoglobus sulfaticallidus PM70-1: 3 reactions and 4 genes.
The model file names no subsystems; reactions are grouped by the subsystem or pathway that their identifiers have in BiGG, VMH, KEGG or MetaCyc, so a group may be only a fragment of its pathway.

1. Na+/Proline-L symporter
   L-Proline [extracellular space] + Na+ [extracellular space] ⇌ L-Proline [cytosol] + Na+ [cytosol]
   Genes: ASULF_RS05580 and ASULF_RS10570

2. L-lactate reversible transport via proton symport
   H+ [extracellular space] + L-Lactate [extracellular space] ⇌ H+ [cytosol] + L-Lactate [cytosol]
   Genes: ASULF_RS11285 and ASULF_RS11280

3. calcium transport in/out via proton antiporter, EC 2.A.19.-.-
   Ca2+ [extracellular space] + H+ [cytosol] → Ca2+ [cytosol] + H+ [extracellular space]

Genes: ASULF_RS05580, ASULF_RS10570, ASULF_RS11285, ASULF_RS11280

Subsystem: Transport, extracellular